A KEGG organism pathway
Organism: Patiria miniata (bat star) (Eukaryotes > Animals > other Deuterostomes > Echinoderms)
The steps and any description are KEGG's general ones. This genome's genes are matched to them by orthology.
Only part of this genome's gene assignments is listed here.

Reaction sequence 1 (genes listed for only part of it)
1. Acyl-CoA + Acetyl-CoA => 3-Oxoacyl-CoA. Acyl-CoA + Acetyl-CoA <=> CoA + 3-Oxoacyl-CoA (R00391, EC 2.3.1.16). Catalysed by acetyl-CoA acyltransferase 2: 119725613.
2. 3-Oxoacyl-CoA <=> (3S)-3-Hydroxyacyl-CoA. Reaction R01778.
3. (3S)-3-Hydroxyacyl-CoA <=> trans-2,3-Dehydroacyl-CoA. Reaction R02685.
4. trans-2,3-Dehydroacyl-CoA => Acyl-CoA. Acyl-CoA + NADP+ <=> trans-2,3-Dehydroacyl-CoA + NADPH + H+ (R07162, EC 1.3.1.38). Catalysed by mitochondrial enoyl-[acyl-carrier protein] reductase / trans-2-enoyl-CoA reductase: 119729199.
5. From the substrate of step 1: Butanoyl-CoA + Acetyl-CoA => 3-Oxohexanoyl-CoA. Acetyl-CoA + Butanoyl-CoA <=> CoA + 3-Oxohexanoyl-CoA (R01177, EC 2.3.1.16). Catalysed by acetyl-CoA acyltransferase 2: 119725613.
6. 3-Oxohexanoyl-CoA <=> (S)-Hydroxyhexanoyl-CoA. Reaction R04748.
7. (S)-Hydroxyhexanoyl-CoA <=> trans-Hex-2-enoyl-CoA. Reaction R04749.
8. trans-Hex-2-enoyl-CoA => Hexanoyl-CoA. trans-Hex-2-enoyl-CoA + NADPH + H+ <=> Hexanoyl-CoA + NADP+ (R06985, EC 1.3.1.38). Catalysed by mitochondrial enoyl-[acyl-carrier protein] reductase / trans-2-enoyl-CoA reductase: 119729199.
9. Hexanoyl-CoA + Acetyl-CoA => 3-Oxooctanoyl-CoA. Hexanoyl-CoA + Acetyl-CoA <=> CoA + 3-Oxooctanoyl-CoA (R04747, EC 2.3.1.16). Catalysed by acetyl-CoA acyltransferase 2: 119725613.
10. 3-Oxooctanoyl-CoA <=> (S)-3-Hydroxyoctanoyl-CoA. Reaction R04745.
11. (S)-3-Hydroxyoctanoyl-CoA <=> trans-Oct-2-enoyl-CoA. Reaction R04746.
12. trans-Oct-2-enoyl-CoA => Octanoyl-CoA. Octanoyl-CoA + NADP+ <=> trans-Oct-2-enoyl-CoA + NADPH + H+ (R03776, EC 1.3.1.38). Catalysed by mitochondrial enoyl-[acyl-carrier protein] reductase / trans-2-enoyl-CoA reductase: 119729199.
13. Octanoyl-CoA + Acetyl-CoA => 3-Oxodecanoyl-CoA. Octanoyl-CoA + Acetyl-CoA <=> CoA + 3-Oxodecanoyl-CoA (R03778, EC 2.3.1.16). Catalysed by acetyl-CoA acyltransferase 2: 119725613.
14. 3-Oxodecanoyl-CoA <=> (S)-Hydroxydecanoyl-CoA. Reaction R04743.
15. (S)-Hydroxydecanoyl-CoA <=> trans-Dec-2-enoyl-CoA. Reaction R04744.
16. trans-Dec-2-enoyl-CoA => Decanoyl-CoA. Decanoyl-CoA + NADP+ <=> trans-Dec-2-enoyl-CoA + NADPH + H+ (R04753, EC 1.3.1.38). Catalysed by mitochondrial enoyl-[acyl-carrier protein] reductase / trans-2-enoyl-CoA reductase: 119729199.
17. Decanoyl-CoA + Acetyl-CoA => 3-Oxododecanoyl-CoA. Decanoyl-CoA + Acetyl-CoA <=> CoA + 3-Oxododecanoyl-CoA (R04742, EC 2.3.1.16). Catalysed by acetyl-CoA acyltransferase 2: 119725613.
18. 3-Oxododecanoyl-CoA <=> (S)-3-Hydroxydodecanoyl-CoA. Reaction R04741.
19. (S)-3-Hydroxydodecanoyl-CoA <=> 2-trans-Dodecenoyl-CoA. Reaction R04170.
20. 2-trans-Dodecenoyl-CoA => Lauroyl-CoA. Lauroyl-CoA + NADP+ <=> 2-trans-Dodecenoyl-CoA + NADPH + H+ (R03856, EC 1.3.1.38). Catalysed by mitochondrial enoyl-[acyl-carrier protein] reductase / trans-2-enoyl-CoA reductase: 119729199.
21. Lauroyl-CoA + Acetyl-CoA => 3-Oxotetradecanoyl-CoA. Lauroyl-CoA + Acetyl-CoA <=> CoA + 3-Oxotetradecanoyl-CoA (R03858, EC 2.3.1.16). Catalysed by acetyl-CoA acyltransferase 2: 119725613.
22. 3-Oxotetradecanoyl-CoA <=> (S)-3-Hydroxytetradecanoyl-CoA. Reaction R04739.
23. (S)-3-Hydroxytetradecanoyl-CoA <=> trans-Tetradec-2-enoyl-CoA. Reaction R04740.
24. trans-Tetradec-2-enoyl-CoA => Tetradecanoyl-CoA. Tetradecanoyl-CoA + NADP+ <=> trans-Tetradec-2-enoyl-CoA + NADPH + H+ (R03989, EC 1.3.1.38). Catalysed by mitochondrial enoyl-[acyl-carrier protein] reductase / trans-2-enoyl-CoA reductase: 119729199.
25. Tetradecanoyl-CoA + Acetyl-CoA => 3-Oxopalmitoyl-CoA. Tetradecanoyl-CoA + Acetyl-CoA <=> CoA + 3-Oxopalmitoyl-CoA (R03991, EC 2.3.1.16). Catalysed by acetyl-CoA acyltransferase 2: 119725613.
26. 3-Oxopalmitoyl-CoA <=> (S)-3-Hydroxyhexadecanoyl-CoA. Reaction R04737.
27. (S)-3-Hydroxyhexadecanoyl-CoA <=> trans-Hexadec-2-enoyl-CoA. Reaction R04738.
28. trans-Hexadec-2-enoyl-CoA => Palmitoyl-CoA. Palmitoyl-CoA + NADP+ <=> trans-Hexadec-2-enoyl-CoA + NADPH + H+ (R01278, EC 1.3.1.38). Catalysed by mitochondrial enoyl-[acyl-carrier protein] reductase / trans-2-enoyl-CoA reductase: 119729199.

Further reactions
* Palmitoyl-CoA => Hexadecanoic acid. Palmitoyl-CoA + H2O <=> CoA + Hexadecanoic acid (R01274, EC 3.1.2.2, 3.1.2.22). Catalysed by palmitoyl-protein thioesterase: ppt1 (119728945); acyl-coenzyme A thioesterase 7: 119732107.
* Long-chain acyl-CoA => Long-chain fatty acid. Long-chain acyl-CoA + H2O <=> Long-chain fatty acid + CoA (R09450, EC 3.1.2.2). Catalysed by acyl-coenzyme A thioesterase 7: 119732107.

The pathway described above: Fatty acid elongation - Patiria miniata (bat star)
KEGG pathway pmin00062
Class: Metabolism > Lipid metabolism
